# Sit1
Organism: Rattus norvegicus (translated from human by orthology)
Evidence: text mining, prediction, high-throughput screens or automatic expansion of pathway diagrams; not curated as such by hand
Identifier: Q5M869
Protein name: Signaling threshold-regulating transmembrane adapter 1

Text-mined or predicted regulation:
Transcription factors without a cited paper, each regulates transcription of Sit1: Bdp1, Polr3a [ENCODE-proximal]; E2f4, Ets1 [PAZAR, DoRothEA confidence D]